Organism: Pararhizobium polonicum. Proteins placed by automatic annotation (unreviewed entries).

Sub-pathway: glycine from L-serine
Step 1 of 1: glycine hydroxymethyltransferase (EC 2.1.2.1). Genes: glyA (ADU59_07595, A0A1C7P4K1)
  (6R)-5,10-methylene-5,6,7,8-tetrahydrofolate + glycine + H2O = (6S)-5,6,7,8-tetrahydrofolate + L-serine [RHEA:15481]

Pathway: glycine biosynthesis (amino-acid biosynthesis) in Pararhizobium polonicum.
